# Sulfur metabolism - Aeromicrobium yanjiei
KEGG pathway aef00920
Organism: Aeromicrobium yanjiei (Prokaryotes > Bacteria > Actinomycetota > Aeromicrobium)
The steps and any description are KEGG's general ones. This genome's genes are matched to them by orthology.
Class: Metabolism > Energy metabolism

[Assimilatory sulfate reduction, sulfate => H2S (module M00176, partly present)]
1) Sulfate <=> Adenylyl sulfate. ATP + Sulfate <=> Diphosphate + Adenylyl sulfate (R00529, EC 2.7.7.4). Catalysed by sulfate adenylyltransferase subunit 1: GEV26_08965; sulfate adenylyltransferase subunit 2: cysD (GEV26_08960).
2) Adenylyl sulfate => 3'-Phosphoadenylyl sulfate. Reaction R00509. No gene is listed for this step.
3) 3'-Phosphoadenylyl sulfate => Sulfite. Thioredoxin + 3'-Phosphoadenylyl sulfate <=> Thioredoxin disulfide + Sulfite + Adenosine 3',5'-bisphosphate (R02021, EC 1.8.4.8). Catalysed by phosphoadenosine phosphosulfate reductase: GEV26_08955.
4) Sulfite <=> Hydrogen sulfide. Hydrogen sulfide + 6 Oxidized ferredoxin + 3 H2O <=> Sulfite + 6 Reduced ferredoxin + 6 H+ (R00859, EC 1.8.7.1). Catalysed by sulfite reductase (ferredoxin): GEV26_10480.

[Further reactions]
  O-Acetyl-L-serine + Hydrogen sulfide => L-Cysteine. O-Acetyl-L-serine + Hydrogen sulfide <=> L-Cysteine + Acetate (R00897, EC 2.5.1.47). Catalysed by cysteine synthase: GEV26_15770.
  O-Succinyl-L-homoserine + Hydrogen sulfide => Succinate + L-Homocysteine. O-Succinyl-L-homoserine + Hydrogen sulfide <=> L-Homocysteine + Succinate (R01288, EC 2.5.1.48). Catalysed by cystathionine gamma-synthase: GEV26_05975, GEV26_10620.
  Thiosulfate => Sulfite. Thiosulfate + Cyanide ion <=> Sulfite + Thiocyanate (R01931, EC 2.8.1.1). Catalysed by thiosulfate/3-mercaptopyruvate sulfurtransferase: GEV26_02690.
  L-Homoserine => O-Succinyl-L-homoserine. Succinyl-CoA + L-Homoserine <=> CoA + O-Succinyl-L-homoserine (R01777, EC 2.3.1.46). Catalysed by homoserine O-acetyltransferase/O-succinyltransferase: GEV26_17290.
  Alkanesulfonate => Sulfite. Alkanesulfonate + Reduced FMN + Oxygen <=> Aldehyde + FMN + Sulfite + H2O (R07210, EC 1.14.14.5). Catalysed by FMN reductase: GEV26_01120, GEV26_06445; alkanesulfonate monooxygenase: GEV26_02950.
  Methanesulfonic acid => Sulfite. Methanesulfonic acid + Reduced FMN + Oxygen <=> FMN + Sulfite + H2O + Formaldehyde (R10206, EC 1.14.14.34, 1.14.14.5). Catalysed by FMN reductase: GEV26_01120, GEV26_06445; alkanesulfonate monooxygenase: GEV26_02950.

[Other genes on the map]
  GEV26_03180: sulfate ABC transporter substrate-binding protein [K23163]
  cysT (GEV26_03175): sulfate ABC transporter permease subunit CysT [K02046]
  GEV26_03170: sulfate ABC transporter permease subunit [K02047]
  cysA (GEV26_03165): sulfate ABC transporter ATP-binding protein [K02045; EC 7.3.2.3]
  GEV26_02955: aliphatic sulfonate ABC transporter substrate-binding protein [K15553]
  GEV26_02965: ABC transporter permease subunit [K15554]
  GEV26_02960: ATP-binding cassette domain-containing protein [K15555; EC 7.6.2.14]
